Photosynthesis > photophosphorylation > photosystem II > photosynthetic acclimation > acclimation factor activities
Lactuca sativa, MapMan bin assignment (PLAZA 5.0)

Identifier: 1.1.1.5.5
Parent bin: Photosynthesis > photophosphorylation > photosystem II > photosynthetic acclimation
Child terms with annotated genes: Photosynthesis > photophosphorylation > photosystem II > photosynthetic acclimation > acclimation factor activities > acclimation factor (MPH2) (1); Photosynthesis > photophosphorylation > photosystem II > photosynthetic acclimation > acclimation factor activities > acclimation factor (APE) (1); Photosynthesis > photophosphorylation > photosystem II > photosynthetic acclimation > acclimation factor activities > light-responsive regulatory protein (SEP) (3)

Photosynthesis > photophosphorylation > photosystem II > photosynthetic acclimation > acclimation factor activities > acclimation factor (MPH2) (1):
Lsat_1_v5_gn_5_95081

Photosynthesis > photophosphorylation > photosystem II > photosynthetic acclimation > acclimation factor activities > acclimation factor (APE) (1):
- Lsat_1_v5_gn_4_153081

Photosynthesis > photophosphorylation > photosystem II > photosynthetic acclimation > acclimation factor activities > light-responsive regulatory protein (SEP) (3):
Lsat_1_v5_gn_2_115220, Lsat_1_v5_gn_2_67381, Lsat_1_v5_gn_8_65641
